Pathway: Basal transcription factors - Bombus terrestris (buff-tailed bumblebee)
KEGG pathway bter03022
Organism: Bombus terrestris (buff-tailed bumblebee) (Eukaryotes > Animals > Insects > Hymenoptera)
Derived from the reference map by orthology, which does not show that the pathway is active here.
Class: Genetic Information Processing > Transcription

Genes:
TfIIA-L (100647895): transcription initiation factor IIA subunit 1 isoform X1 [K03122]
TfIIA-S (100648812): transcription initiation factor IIA subunit 2 [K03123]
TfIIB (100647681): transcription initiation factor IIB-like [K03124]
100648206: transcription initiation factor IIB [K03124]
Tbp (100650180): TATA-box-binding protein [K03120]
Trf2 (100646532): TATA box-binding protein-like protein 1 [K03120]
Trf (100649431): TATA-box-binding protein [K03120]
Taf1 (100645448): transcription initiation factor TFIID subunit 1 isoform X1 [K03125; EC 2.3.1.48, 2.7.11.1]
Taf2 (100648200): transcription initiation factor TFIID subunit 2 [K03128]
Taf7 (100647652): transcription initiation factor TFIID subunit 7 [K03132]
Taf8 (100650503): transcription initiation factor TFIID subunit 8 [K14649]
Taf3 (100650932): LOW QUALITY PROTEIN: transcription initiation factor TFIID subunit 3 [K14650]
100647480: transcription initiation factor TFIID subunit 10 [K03134]
Taf5 (100645682): transcription initiation factor TFIID subunit 5 [K03130]
wda (100651669): TAF5-like RNA polymerase II p300/CBP-associated factor-associated factor 65 kDa subunit 5L isoform X1 [K03130]
Taf4 (100644560): transcription initiation factor TFIID subunit 4 isoform X3 [K03129]
Taf12 (100651724): transcription initiation factor TFIID subunit 12 [K03126]
100643662: transcription initiation factor TFIID subunit 6 [K03131]
100646072: uncharacterized protein LOC100646072 [K03131]
100645087: transcription initiation factor TFIID subunit 9 [K03133]
100646031: transcription initiation factor TFIID subunit 9-like [K03133]
Taf11 (100644425): transcription initiation factor TFIID subunit 11 [K03135]
Taf13 (105666213): transcription initiation factor TFIID subunit 13 isoform X2 [K03127]
TfIIEalpha (100642254): general transcription factor IIE subunit 1 [K03136]
TfIIEbeta (100646261): LOW QUALITY PROTEIN: general transcription factor IIE subunit 2 [K03137]
TfIIFalpha (100649459): LOW QUALITY PROTEIN: general transcription factor IIF subunit 1 [K03138]
TfIIFbeta (100647152): general transcription factor IIF subunit 2 [K03139; EC 5.6.2.-]
Tfb1 (100649159): general transcription factor IIH subunit 1 [K03141]
Ssl1 (100649692): general transcription factor IIH subunit 2 [K03142]
Tfb4 (100646262): general transcription factor IIH subunit 3 [K03143]
mrn (100648701): general transcription factor IIH subunit 4 isoform X1 [K03144]
hay (100646716): DNA excision repair protein haywire isoform X1 [K10843; EC 5.6.2.4]
Xpd (100651276): LOW QUALITY PROTEIN: TFIIH basal transcription factor complex helicase XPD subunit [K10844; EC 5.6.2.3]
Tfb5 (100649205): general transcription factor IIH subunit 5 [K10845]
Cdk7 (100647145): cyclin-dependent kinase 7 [K02202; EC 2.7.11.22, 2.7.11.23]
Mat1 (100642207): CDK-activating kinase assembly factor MAT1 [K10842]
CycH (100645535): cyclin-H [K06634]
